# DNA damage response > DNA-protein crosslink (DPC) repair > tyrosyl-DNA phosphodiesterase (TDP1)

Organism: Lonicera japonica
Source: MapMan bin assignment (PLAZA 5.0)

Genes assigned to this bin (1):
- Lj1A1225T76

Identifier: 14.10.1
Parent bin: DNA damage response > DNA-protein crosslink (DPC) repair
